AMP biosynthesis via salvage pathway in Caldicellulosiruptor kronotskyensis 2002

Class: Purine metabolism. Proteins placed by automatic annotation (unreviewed entries).

Sub-pathway: AMP from ADP
Step 1 of 1: adenylate kinase (EC 2.7.4.3). Genes: adk (Calkro_0988, E4SB77)
  AMP + ATP = 2 ADP [RHEA:12973]

Sub-pathway: AMP from adenine
Step 1 of 1: adenine phosphoribosyltransferase (EC 2.4.2.7). Genes: apt (Calkro_0740, E4SEZ4)
  AMP + diphosphate = 5-phospho-alpha-D-ribose 1-diphosphate + adenine [RHEA:16609]
